A KEGG organism pathway
Organism: Thiomicrorhabdus xiamenensis (Prokaryotes > Bacteria > other Gammaproteobacteria > Thiomicrorhabdus)
Genes are placed on KEGG's reference pathway by orthology. The organism may not use every step.

Reactions:
  Malonyl-CoA + Acyl-carrier protein => Malonyl-[acyl-carrier protein]. Malonyl-CoA + Acyl-carrier protein <=> CoA + Malonyl-[acyl-carrier protein] (R01626, EC 2.3.1.39). Catalysed by [acyl-carrier-protein] S-malonyltransferase: fabD (HQN79_04735).
  Apo-[acyl-carrier protein] => Acyl-carrier protein. CoA + Apo-[acyl-carrier protein] <=> Adenosine 3',5'-bisphosphate + Acyl-carrier protein (R01625, EC 2.7.8.7). Catalysed by holo-[acyl-carrier protein] synthase: HQN79_05175.

Other genes on the map:
  acpP (HQN79_04745): acyl carrier protein [K02078]

The pathway described above: Mycolic acid biosynthesis - Thiomicrorhabdus xiamenensis
KEGG pathway txa00074
Class: Metabolism > Lipid metabolism

Mycolic acids are alpha-alkyl, beta-hydroxy long-chain fatty acids, which are essential components of the cell walls of mycobacteria and related bacteria such as Nocardia and Rhodococcus. The structures of mycolic acids are composed of a meromycolic chain and an alpha-branch. Functional groups and carbon chain lengths vary depending on the genus, species and strain levels of bacteria. Corynebacteria also synthesize mycolic acids, called corynomycolic acids, which are shorter and less modified than mycobacterial mycolic acids. In mycobacteria, the biosynthetic pathway starts with de novo synthesis and elongation of fatty acids by FAS I and FAS II, respectively. FAS II products undergo further elongation, desaturation and modification to produce meromycolic acids, while carboxylation of very-long-chain acyl-CoA further elongated by FAS I yields carboxyacyl-CoA (alpha-branch). Mycolic beta-ketoester formed by condensation of the activated meromycolic chain and the carboxylated acyl chain, upon reduction, leads to the mature mycolate, TMM (trehalose monomycolate). Mycolyltransferase (Ag85) then catalyzes the transfer of a mycolate from TMM to the cell wall arabinogalactan and to other TMMs to form mAGP and TDM (trehalose dimycolate), respectively.
